Organism: Agromyces bracchium. Proteins placed by automatic annotation (unreviewed entries).

Sub-pathway: L-glutamate 5-semialdehyde from L-glutamate
Step 1 of 2: glutamate 5-kinase (EC 2.7.2.11). Genes: proB (GJ743_11460, A0A6I3M680)
  L-glutamate + ATP = L-glutamyl 5-phosphate + ADP [RHEA:14877]
Step 2 of 2: glutamate-5-semialdehyde dehydrogenase (EC 1.2.1.41). Genes: proA (GJ743_11455, A0A6I3M8C8)
  L-glutamate 5-semialdehyde + phosphate + NADP(+) = L-glutamyl 5-phosphate + NADPH + H(+) [RHEA:19541]

Sub-pathway: L-proline from L-glutamate 5-semialdehyde
Step 1 of 1: pyrroline-5-carboxylate reductase (EC 1.5.1.2). Genes: proC (GJ743_03035, A0A6I3M2A6)
  L-proline + NADP(+) = (S)-1-pyrroline-5-carboxylate + NADPH + 2 H(+) [RHEA:14109]
  L-proline + NAD(+) = (S)-1-pyrroline-5-carboxylate + NADH + 2 H(+) [RHEA:14105]

Pathway: L-proline biosynthesis (amino-acid biosynthesis) in Agromyces bracchium.
